Aminoacyl-tRNA synthetases in Methanogenium organophilum DSM 3596

Genome GCF_026684035.1 (Euryarchaeota); 21 of 26 orthologous groups present.

- AlaS, Alanyl-tRNA synthetase (COG0013; EC 6.1.1.7): OU421_RS01005 (WP_268186716.1, 916 aa)
  tRNA(Ala) + L-alanine + ATP = L-alanyl-tRNA(Ala) + AMP + diphosphate
- AsnS, Aspartyl/asparaginyl-tRNA synthetase (COG0017; EC 6.1.1.22): OU421_RS09570 (WP_268185874.1, 429 aa)
  tRNA(Asn) + L-asparagine + ATP = L-asparaginyl-tRNA(Asn) + AMP + diphosphate + H(+)
- ArgS, Arginyl-tRNA synthetase (COG0018; EC 6.1.1.19): OU421_RS07555 (WP_268185462.1, 554 aa)
  tRNA(Arg) + L-arginine + ATP = L-arginyl-tRNA(Arg) + AMP + diphosphate
- GatA, Asp-tRNAAsn/Glu-tRNAGln amidotransferase A subunit or related amidase (COG0154; EC 6.3.5.7): OU421_RS09385 (WP_268185838.1, 434 aa)
  L-glutamyl-tRNA(Gln) + L-glutamine + ATP + H2O = L-glutaminyl-tRNA(Gln) + L-glutamate + ADP + phosphate + H(+)
- GatB, Asp-tRNAAsn/Glu-tRNAGln amidotransferase B subunit (COG0064): OU421_RS09380 (WP_268185837.1, 478 aa)
- GatC, Asp-tRNAAsn/Glu-tRNAGln amidotransferase C subunit (COG0721): OU421_RS09390 (WP_268185839.1, 89 aa)
- GRS1, Glycyl-tRNA synthetase (COG0423; EC 6.1.1.14): OU421_RS12640 (WP_268186463.1, 575 aa)
  tRNA(Gly) + glycine + ATP = glycyl-tRNA(Gly) + AMP + diphosphate
- HisS, Histidyl-tRNA synthetase (COG0124; EC 6.1.1.21): OU421_RS01715 (WP_268186867.1, 409 aa)
  tRNA(His) + L-histidine + ATP = L-histidyl-tRNA(His) + AMP + diphosphate + H(+)
- IleS, Isoleucyl-tRNA synthetase (COG0060; EC 6.1.1.5): OU421_RS04300 (WP_268187378.1, 1056 aa)
  tRNA(Ile) + L-isoleucine + ATP = L-isoleucyl-tRNA(Ile) + AMP + diphosphate
- LeuS, Leucyl-tRNA synthetase (COG0495; EC 6.1.1.4): OU421_RS09995 (WP_268185954.1, 925 aa)
  tRNA(Leu) + L-leucine + ATP = L-leucyl-tRNA(Leu) + AMP + diphosphate
- LysS, Lysyl-tRNA synthetase (class I) (COG1384; EC 6.1.1.6): OU421_RS12915 (WP_268186517.1, 512 aa)
  tRNA(Lys) + L-lysine + ATP = L-lysyl-tRNA(Lys) + AMP + diphosphate
- MetG, Methionyl-tRNA synthetase (COG0143; EC 6.1.1.10): OU421_RS10020 (WP_268185958.1, 671 aa)
  tRNA(Met) + L-methionine + ATP = L-methionyl-tRNA(Met) + AMP + diphosphate
- PheS, Phenylalanyl-tRNA synthetase alpha subunit (COG0016; EC 6.1.1.20): OU421_RS03690 (WP_268187263.1, 478 aa)
  tRNA(Phe) + L-phenylalanine + ATP = L-phenylalanyl-tRNA(Phe) + AMP + diphosphate + H(+)
- PheT, Phenylalanyl-tRNA synthetase beta subunit (COG0072; EC 6.1.1.20): OU421_RS03695 (WP_268187264.1, 542 aa)
  tRNA(Phe) + L-phenylalanine + ATP = L-phenylalanyl-tRNA(Phe) + AMP + diphosphate + H(+)
- ProS, Prolyl-tRNA synthetase (COG0442; EC 6.1.1.15): OU421_RS10100 (WP_268185972.1, 477 aa)
  tRNA(Pro) + L-proline + ATP = L-prolyl-tRNA(Pro) + AMP + diphosphate
- SerS, Seryl-tRNA synthetase (COG0172; EC 6.1.1.11): OU421_RS04020 (WP_268187323.1, 425 aa)
  (1) tRNA(Ser) + L-serine + ATP = L-seryl-tRNA(Ser) + AMP + diphosphate + H(+). (2) tRNA(Sec) + L-serine + ATP = L-seryl-tRNA(Sec) + AMP + diphosphate + H(+)
- SepRS, O-phosphoseryl-tRNA(Cys) synthetase (COG2024; EC 6.1.1.27): OU421_RS07565 (WP_268185464.1, 528 aa)
  tRNA(Cys) + O-phospho-L-serine + ATP = O-phospho-L-seryl-tRNA(Cys) + AMP + diphosphate
- TrpS, Tryptophanyl-tRNA synthetase (COG0180; EC 6.1.1.2): OU421_RS03685 (WP_268187262.1, 418 aa)
  tRNA(Trp) + L-tryptophan + ATP = L-tryptophyl-tRNA(Trp) + AMP + diphosphate + H(+)
- TyrS, Tyrosyl-tRNA synthetase (COG0162; EC 6.1.1.1): OU421_RS06310 (WP_268187775.1, 315 aa)
  tRNA(Tyr) + L-tyrosine + ATP = L-tyrosyl-tRNA(Tyr) + AMP + diphosphate + H(+)
- ThrS, Threonyl-tRNA synthetase (COG0441; EC 6.1.1.3): OU421_RS09355 (WP_268185832.1, 610 aa)
  tRNA(Thr) + L-threonine + ATP = L-threonyl-tRNA(Thr) + AMP + diphosphate + H(+)
- ValS, Valyl-tRNA synthetase (COG0525; EC 6.1.1.9): OU421_RS01660 (WP_268186856.1, 866 aa)
  tRNA(Val) + L-valine + ATP = L-valyl-tRNA(Val) + AMP + diphosphate
Not found in this genome: AspS (COG0173), CysS (COG0215), GlyS (COG0751), GlyQ (COG0752), LysU (COG1190)
